A KEGG organism pathway
Organism: Corynebacterium falsenii (Prokaryotes > Bacteria > Actinomycetota > Corynebacterium)
Derived from the reference map by orthology, which does not show that the pathway is active here.

Genes
* CFAL_05875: preprotein translocase subunit SecD [K03072]
* CFAL_05870: preprotein translocase subunit SecF [K03074]
* CFAL_10365: preprotein translocase subunit SecE [K03073]
* CFAL_05600: preprotein translocase subunit SecG [K03075]
* secY (CFAL_09980): preprotein translocase subunit SecY [K03076]
* CFAL_05880: preprotein translocase subunit YajC [K03210]
* CFAL_00685: hypothetical protein [K03217]
* CFAL_11840: preprotein translocase subunit YidC [K03217]
* secA (CFAL_05105): preprotein translocase subunit SecA [K03070; EC 7.4.2.8]
* CFAL_08910: preprotein translocase subunit SecA [K03070; EC 7.4.2.8]
* CFAL_06655: cell division protein FtsY [K03110]
* CFAL_06645: signal recognition particle [K03106; EC 3.6.5.4]
* CFAL_05305: preprotein translocase subunit TatA [K03116]
* tatB (CFAL_07575): translocase [K03117]
* CFAL_05300: preprotein translocase subunit TatC [K03118]

Name of this pathway: Bacterial secretion system - Corynebacterium falsenii
KEGG pathway cfn03070
Class: Environmental Information Processing > Membrane transport
